A KEGG organism pathway
Organism: Bos taurus (cow) (Eukaryotes > Animals > Mammals > Artiodactyla)
Genes are placed on KEGG's reference pathway by orthology. The organism may not use every step.

Interactions and regulation (reference wiring, genes placed by orthology)
- Key: -> activation, -| inhibition, => induced expression, =| repressed expression, --- binding, -+- dissociation, ..> indirect effect, -/- lost interaction, ... state change.
- EGF -> EGFR
- EGFR -> PLCG1/PLCG2; STAT5A/STAT5B; CRK/CRKL; SHC1 group (SHC1, SHC3, SHC4, SHC2) (phosphorylation)
- EGFR -> SRC; GRB2
- PLCG1/PLCG2 is linked to CAMK2G group (CAMK2G, CAMK2B, CAMK2A, CAMK2D) via D-myo-Inositol 1,4,5-trisphosphate
- PLCG1/PLCG2 is linked to PRKCA/PRKCB/PRKCG via Diacylglycerol
- SRC -> PTK2 (phosphorylation)
- CRK/CRKL -> ABL1/ABL2
- SHC1 group -> GRB2
- GRB2 -> SOS2/SOS1
- SOS2/SOS1 -> HRAS group (HRAS, KRAS, NRAS, 100847184 [HRAS])
- HRAS group -> BRAF/RAF1/ARAF
- BRAF/RAF1/ARAF -> MAP2K1/MAP2K2/101905399 [MAP2K1] (phosphorylation)
- MAP2K1/MAP2K2/101905399 [MAP2K1] -> MAPK1/MAPK3 (phosphorylation)
- MAPK1/MAPK3 -> MYC; ELK1 (phosphorylation)
- GRB2 -> GAB1
- GAB1 -> PIK3CA group (PIK3CA, PIK3CD, PIK3CB, PIK3CG, PIK3R1, PIK3R2, PIK3R3, PIK3R5)
- PIK3CA group is linked to AKT3/AKT1/AKT2 via Phosphatidylinositol-3,4,5-trisphosphate
- AKT3/AKT1/AKT2 -> MTOR (phosphorylation)
- AKT3/AKT1/AKT2 -| BAD; GSK3B; CDKN1B; CDKN1A (phosphorylation)
- MTOR -> RPS6KB1/RPS6KB2 (phosphorylation)
- MTOR -| EIF4EBP1 (phosphorylation)
- EGFR -> PLCG1/PLCG2; CBLB/CBL/CBLC; STAT5A/STAT5B; CRK/CRKL (phosphorylation)
- EGFR -> SRC; GRB2
- EGFR ..> NCK1/NCK2
- NCK1/NCK2 -> PAK1 group (PAK1, PAK2, PAK3, PAK4, PAK5, PAK6)
- PAK1 group ..> MAP2K4/MAP2K7
- MAP2K4/MAP2K7 -> MAPK9/MAPK10/MAPK8 (phosphorylation)
- MAPK9/MAPK10/MAPK8 -> JUN; ELK1 (phosphorylation)
- TGFA -> EGFR
- AREG -> EGFR
- BTC -> EGFR; ERBB4
- ERBB4 -> SHC1 group (phosphorylation)
- ERBB4 -> GRB2; PIK3CA group
- ERBB4 -> STAT5A/STAT5B (phosphorylation)
- HBEGF -> EGFR; ERBB4
- EREG -> EGFR; ERBB4
- ERBB2 -> SHC1 group (phosphorylation)
- ERBB2 -> GRB2
- NRG1 -> ERBB3; ERBB4
- ERBB3 -> PIK3CA group
- NRG2 -> ERBB3; ERBB4
- the complex of ERBB3 + ERBB2 -> SHC1 group (phosphorylation)
- the complex of ERBB3 + ERBB2 -> GRB2
- NRG3 -> ERBB4
- NRG4 -> ERBB4
- the complex of ERBB4 + ERBB2 -> SHC1 group (phosphorylation)
- the complex of ERBB4 + ERBB2 -> GRB2; PIK3CA group

Genes
- PIK3CA (282306): phosphatidylinositol 4,5-bisphosphate 3-kinase catalytic subunit alpha isoform [K00922; EC 2.7.1.153]
- PIK3CD (504531): phosphatidylinositol 4,5-bisphosphate 3-kinase catalytic subunit delta isoform [K00922; EC 2.7.1.153]
- PIK3CB (517948): phosphatidylinositol 4,5-bisphosphate 3-kinase catalytic subunit beta isoform [K00922; EC 2.7.1.153]
- PIK3CG (530001): phosphatidylinositol 4,5-bisphosphate 3-kinase catalytic subunit gamma isoform [K00922; EC 2.7.1.153]
- PLCG1 (281987): 1-phosphatidylinositol 4,5-bisphosphate phosphodiesterase gamma-1 [K01116; EC 3.1.4.11]
- BAD (615013): bcl2-associated agonist of cell death [K02158]
- PIK3R1 (282307): phosphatidylinositol 3-kinase regulatory subunit alpha [K02649]
- PIK3R2 (282308): phosphatidylinositol 3-kinase regulatory subunit beta [K02649]
- PIK3R3 (286865): phosphatidylinositol 3-kinase regulatory subunit gamma [K02649]
- PIK3R5 (614838): phosphoinositide 3-kinase regulatory subunit 5 isoform X3 [K02649]
- PRKCA (282001): protein kinase C alpha type [K02677; EC 2.7.11.13]
- HRAS (100298939): GTPase HRas isoform 1 [K02833]
- 100847184: GTPase HRas-like [K02833]
- GSK3B (790875): glycogen synthase kinase-3 beta [K03083; EC 2.7.11.26]
- SOS2 (100138040): son of sevenless homolog 2 [K03099]
- SOS1 (537682): son of sevenless homolog 1 isoform X1 [K03099]
- EGF (530315): LOW QUALITY PROTEIN: pro-epidermal growth factor [K04357]
- EGFR (407217): epidermal growth factor receptor [K04361; EC 2.7.10.1]
- GRB2 (535298): growth factor receptor-bound protein 2 [K04364]
- BRAF (536051): serine/threonine-protein kinase B-raf isoform X9 [K04365; EC 2.7.11.1]
- RAF1 (521196): RAF proto-oncogene serine/threonine-protein kinase [K04366; EC 2.7.11.1]
- 101905399: LOW QUALITY PROTEIN: dual specificity mitogen-activated protein kinase kinase 1-like [K04368; EC 2.7.12.2]
- MAP2K1 (533199): dual specificity mitogen-activated protein kinase kinase 1 [K04368; EC 2.7.12.2]
- MAP2K2 (510434): dual specificity mitogen-activated protein kinase kinase 2 [K04369; EC 2.7.12.2]
- MAPK1 (327672): mitogen-activated protein kinase 1 [K04371; EC 2.7.11.24]
- MAPK3 (531391): mitogen-activated protein kinase 3 [K04371; EC 2.7.11.24]
- ELK1 (786886): ETS domain-containing protein Elk-1 [K04375]
- MYC (511077): myc proto-oncogene protein [K04377]
- PAK1 (533729): serine/threonine-protein kinase PAK 1 [K04409; EC 2.7.11.1]
- PAK2 (513673): serine/threonine-protein kinase PAK 2 [K04410; EC 2.7.11.1]
- MAP2K4 (526469): dual specificity mitogen-activated protein kinase kinase 4 [K04430; EC 2.7.12.2]
- MAP2K7 (787278): dual specificity mitogen-activated protein kinase kinase 7 isoform X1 [K04431; EC 2.7.12.2]
- CRK (512841): adapter molecule crk [K04438]
- CRKL (518180): crk-like protein [K04438]
- MAPK9 (534125): mitogen-activated protein kinase 9 [K04440; EC 2.7.11.24]
- MAPK10 (537631): mitogen-activated protein kinase 10 isoform 2 [K04440; EC 2.7.11.24]
- MAPK8 (539941): mitogen-activated protein kinase 8 [K04440; EC 2.7.11.24]
- JUN (280831): transcription factor Jun [K04448]
- AKT3 (100137872): RAC-gamma serine/threonine-protein kinase [K04456; EC 2.7.11.1]
- AKT1 (280991): RAC-alpha serine/threonine-protein kinase [K04456; EC 2.7.11.1]
- AKT2 (534923): RAC-beta serine/threonine-protein kinase [K04456; EC 2.7.11.1]
- CAMK2G (282162): calcium/calmodulin-dependent protein kinase type II subunit gamma [K04515; EC 2.7.11.17]
- CAMK2B (525416): calcium/calmodulin-dependent protein kinase type II subunit beta [K04515; EC 2.7.11.17]
- CAMK2A (530719): calcium/calmodulin-dependent protein kinase type II subunit alpha [K04515; EC 2.7.11.17]
- CAMK2D (532713): calcium/calmodulin-dependent protein kinase type II subunit delta [K04515; EC 2.7.11.17]
- RPS6KB1 (404181): ribosomal protein S6 kinase beta-1 [K04688; EC 2.7.11.1]
- RPS6KB2 (506083): ribosomal protein S6 kinase beta-2 [K04688; EC 2.7.11.1]
- CBLB (525906): E3 ubiquitin-protein ligase CBL-B [K04707, K22517; EC 2.3.2.27, 2.3.2.27]
- CBL (527418): E3 ubiquitin-protein ligase CBL isoform X1 [K04707; EC 2.3.2.27]
- CBLC (615866): E3 ubiquitin-protein ligase CBL-C [K04707; EC 2.3.2.27]
- ERBB2 (505709): receptor tyrosine-protein kinase erbB-2 precursor [K05083; EC 2.7.10.1]
- ERBB3 (785655): receptor tyrosine-protein kinase erbB-3 precursor [K05084; EC 2.7.10.1]
- ERBB4 (522419): receptor tyrosine-protein kinase erbB-4 isoform X2 [K05085; EC 2.7.10.1]
- NRG1 (281361): neuregulin 1 [K05455]
- NRG2 (783452): neuregulin 2 [K05456]
- NRG3 (539977): neuregulin 3 [K05457]
- NRG4 (100848238): neuregulin 4 [K05458]
- SRC (535742): proto-oncogene tyrosine-protein kinase Src [K05704; EC 2.7.10.2]
- PTK2 (506270): PTK2 protein tyrosine kinase 2 [K05725; EC 2.7.10.2]
- PAK3 (534526): serine/threonine-protein kinase PAK 3 [K05733; EC 2.7.11.1]
- PAK4 (539742): serine/threonine-protein kinase PAK 4 [K05734; EC 2.7.11.1]
- PAK6 (539224): serine/threonine-protein kinase PAK 6 [K05735; EC 2.7.11.1]
- PAK5 (513432): serine/threonine-protein kinase PAK 7 [K05736; EC 2.7.11.1]
- PLCG2 (100337091): 1-phosphatidylinositol 4,5-bisphosphate phosphodiesterase gamma-2 [K05859; EC 3.1.4.11]
- SHC1 (507196): SHC-transforming protein 1 isoform b [K06279]
- SHC3 (512696): SHC-transforming protein 3 isoform X3 [K06279, K17448]
- SHC4 (524734): SHC-transforming protein 4 [K06279, K17449]
- SHC2 (533455): SHC-transforming protein 2 [K06279, K17447]
- ABL1 (540876): tyrosine-protein kinase ABL1 [K06619; EC 2.7.10.2]
- CDKN1B (512613): cyclin-dependent kinase inhibitor 1B [K06624]
- CDKN1A (513497): cyclin-dependent kinase inhibitor 1 [K06625]
- MTOR (100139219): serine/threonine-protein kinase mTOR [K07203; EC 2.7.11.1]
- EIF4EBP1 (509613): eukaryotic translation initiation factor 4E-binding protein 1 [K07205]
- NCK1 (536154): cytoplasmic protein NCK1 [K07365]
- KRAS (541140): GTPase KRas [K07827]
- NRAS (506322): GTPase NRas [K07828]
- HBEGF (522921): proheparin-binding EGF-like growth factor precursor [K08523]
- TGFA (540388): protransforming growth factor alpha isoform X1 [K08774]
- ARAF (540421): serine/threonine-protein kinase A-Raf [K08845; EC 2.7.11.1]
- ABL2 (511845): tyrosine-protein kinase ABL2 [K08887; EC 2.7.10.2]
- GAB1 (540085): GRB2-associated-binding protein 1 [K09593]
- AREG (538751): amphiregulin precursor [K09782]
- BTC (280737): betacellulin [K09783]
- EREG (100295476): proepiregulin isoform X1 [K09784]
- STAT5A (282375): signal transducer and activator of transcription 5A [K11223]
- STAT5B (282376): signal transducer and activator of transcription 5B [K11224]
- PRKCB (282325): protein kinase C beta type [K19662; EC 2.7.11.13]
- PRKCG (282002): protein kinase C gamma type [K19663; EC 2.7.11.13]
- NCK2 (526430): cytoplasmic protein NCK2 [K19862]

This pathway is ErbB signaling pathway - Bos taurus (cow).
KEGG pathway bta04012
Class: Environmental Information Processing > Signal transduction

The ErbB family of receptor tyrosine kinases (RTKs) couples binding of extracellular growth factor ligands to intracellular signaling pathways regulating diverse biologic responses, including proliferation, differentiation, cell motility, and survival. Ligand binding to the four closely related members of this RTK family -epidermal growth factor receptor (EGFR, also known as ErbB-1 or HER1), ErbB-2 (HER2), ErbB-3 (HER3), and ErbB-4 (HER4)-induces the formation of receptor homo- and heterodimers and the activation of the intrinsic kinase domain, resulting in phosphorylation on specific tyrosine residues (pY) within the cytoplasmic tail. Signaling effectors containing binding pockets for pY-containing peptides are recruited to activated receptors and induce the various signaling pathways. The Shc- and/or Grb2-activated mitogen-activated protein kinase (MAPK) pathway is a common target downstream of all ErbB receptors. Similarly, the phosphatidylinositol-3-kinase (PI-3K) pathway is directly or indirectly activated by most ErbBs. Several cytoplasmic docking proteins appear to be recruited by specific ErbB receptors and less exploited by others. These include the adaptors Crk, Nck, the phospholipase C gamma (PLCgamma), the intracellular tyrosine kinase Src, or the Cbl E3 ubiquitin protein ligase.
